Riboflavin biosynthesis in Amycolatopsis saalfeldensis

Class: Cofactor biosynthesis. Proteins placed by automatic annotation (unreviewed entries).

Sub-pathway: 2-hydroxy-3-oxobutyl phosphate from D-ribulose 5-phosphate
Step 1 of 1: 3,4-dihydroxy-2-butanone-4-phosphate synthase (EC 4.1.99.12). Genes: SAMN04489732_10370 (A0A1H8U4H1)
  D-ribulose 5-phosphate = (2S)-2-hydroxy-3-oxobutyl phosphate + formate + H(+) [RHEA:18457]
Step 1 of 1: 3,4-dihydroxy-2-butanone-4-phosphate synthase (EC 4.1.99.12); GTP cyclohydrolase II (EC 3.5.4.25). Genes: ribBA (SAMN04489732_109116, A0A1H8XVJ6)
  D-ribulose 5-phosphate = (2S)-2-hydroxy-3-oxobutyl phosphate + formate + H(+) [RHEA:18457]
  GTP + 4 H2O = 2,5-diamino-6-hydroxy-4-(5-phosphoribosylamino)-pyrimidine + formate + 2 phosphate + 3 H(+) [RHEA:23704]

Sub-pathway: 5-amino-6-(D-ribitylamino)uracil from GTP
Step 1 of 4: GTP cyclohydrolase II (EC 3.5.4.25). Genes: ribA (SAMN04489732_120183, A0A1H8YK36)
  GTP + 4 H2O = 2,5-diamino-6-hydroxy-4-(5-phosphoribosylamino)-pyrimidine + formate + 2 phosphate + 3 H(+) [RHEA:23704]
Step 2 of 4: diaminohydroxyphosphoribosylaminopyrimidine deaminase (EC 3.5.4.26); 5-amino-6-(5-phosphoribosylamino)uracil reductase (EC 1.1.1.193). Genes: SAMN04489732_122151 (A0A1H8YL34)
  2,5-diamino-6-hydroxy-4-(5-phosphoribosylamino)-pyrimidine + H2O + H(+) = 5-amino-6-(5-phospho-D-ribosylamino)uracil + NH4(+) [RHEA:21868]
  5-amino-6-(5-phospho-D-ribitylamino)uracil + NADP(+) = 5-amino-6-(5-phospho-D-ribosylamino)uracil + NADPH + H(+) [RHEA:17845]

Sub-pathway: riboflavin from 2-hydroxy-3-oxobutyl phosphate and 5-amino-6-(D-ribitylamino)uracil
Step 1 of 2: 6,7-dimethyl-8-ribityllumazine synthase (EC 2.5.1.78). Genes: ribH (SAMN04489732_109117, A0A1H8XVK8)
  (2S)-2-hydroxy-3-oxobutyl phosphate + 5-amino-6-(D-ribitylamino)uracil = 6,7-dimethyl-8-(1-D-ribityl)lumazine + phosphate + 2 H2O + H(+) [RHEA:26152]
